Organism: Sphingomonas rhizophila. Proteins placed by automatic annotation (unreviewed entries).

Member: preQ1 synthase (EC 1.7.1.13). Genes: queF (H9L12_09195, A0A7G9S9G5)
  7-aminomethyl-7-carbaguanine + 2 NADP(+) = 7-cyano-7-carbaguanine + 2 NADPH + 3 H(+) [RHEA:13409]
Member: tRNA-guanosine(34) preQ1 transglycosylase (EC 2.4.2.29). Genes: tgt (H9L12_02795, A0A7G9SCG1)
  7-aminomethyl-7-carbaguanine + guanosine(34) in tRNA = 7-aminomethyl-7-carbaguanosine(34) in tRNA + guanine [RHEA:24104]
Member: S-adenosylmethionine:tRNA ribosyltransferase-isomerase (EC 2.4.99.17). Genes: queA (H9L12_02780, A0A7G9SCF9)
  7-aminomethyl-7-carbaguanosine(34) in tRNA + S-adenosyl-L-methionine = epoxyqueuosine(34) in tRNA + adenine + L-methionine + 2 H(+) [RHEA:32155]
Member: epoxyqueuosine reductase (EC 1.17.99.6). Genes: queG (H9L12_12790, A0A7G9SB23)
  epoxyqueuosine(34) in tRNA + AH2 = queuosine(34) in tRNA + A + H2O [RHEA:32159]

Pathway: tRNA-queuosine biosynthesis (trna modification) in Sphingomonas rhizophila.
